# Znf784
Organism: Mus musculus (translated from human by orthology)
Evidence: text mining, prediction, high-throughput screens or automatic expansion of pathway diagrams; not curated as such by hand
Identifier: Q8BI69
Protein name: Zinc finger protein 784

Text-mined or predicted regulation:
- Transcription factors without a cited paper, each regulates transcription of Znf784: E2f4, Egr1, Ets1, Hnf4a, Runx1 [PAZAR, DoRothEA confidence D]; E2f7, Rxra [ReMap, DoRothEA confidence D]